Pathway: Cyanoamino acid metabolism - Scandinavium goeteborgense
KEGG pathway sgoe00460
Organism: Scandinavium goeteborgense (Prokaryotes > Bacteria > Enterobacteria > Scandinavium)
The steps and any description are KEGG's general ones. This genome's genes are matched to them by orthology.
Class: Metabolism > Metabolism of other amino acids

## Reactions
- L-Aspartate => L-Asparagine. ATP + L-Aspartate + Ammonia <=> AMP + Diphosphate + L-Asparagine (R00483, EC 6.3.1.1). Catalysed by aspartate--ammonia ligase: asnA (A8O29_022410).
- L-Asparagine => L-Aspartate. L-Asparagine + H2O <=> L-Aspartate + Ammonia (R00485, EC 3.5.1.1). Catalysed by L-asparaginase: ansA (A8O29_013740); L-asparaginase / beta-aspartyl-peptidase: iaaA (A8O29_015440).
- 3-Cyano-L-alanine => gamma-Glutamyl-beta-cyanoalanine. 3-Cyano-L-alanine + L-Glutamate <=> gamma-Glutamyl-beta-cyanoalanine + H2O (R03970, EC 2.3.2.2). Catalysed by gamma-glutamyltranspeptidase / glutathione hydrolase: ggt (A8O29_002020).
- 3-Aminopropiononitrile => gamma-Glutamyl-beta-aminopropiononitrile. 3-Aminopropiononitrile + L-Glutamate <=> gamma-Glutamyl-beta-aminopropiononitrile + H2O (R03971, EC 2.3.2.2). Catalysed by gamma-glutamyltranspeptidase / glutathione hydrolase: ggt.
- Dhurrin => (S)-4-Hydroxymandelonitrile. Dhurrin + H2O <=> (S)-4-Hydroxymandelonitrile + beta-D-Glucose (R10035, EC 3.2.1.21). Catalysed by beta-glucosidase: bglX (A8O29_007635).
- Glycine <=> L-Serine. 5,10-Methylenetetrahydrofolate + Glycine + H2O <=> Tetrahydrofolate + L-Serine (R00945, EC 2.1.2.1). Catalysed by glycine hydroxymethyltransferase: A8O29_006085.
- Prunasin => Mandelonitrile. Prunasin + H2O <=> Mandelonitrile + D-Glucose (R02558, EC 3.2.1.21). Catalysed by beta-glucosidase: bglX.
- Amygdalin => Prunasin. Prunasin + D-Glucose <=> Amygdalin + H2O (R02985, EC 3.2.1.21). Catalysed by beta-glucosidase: bglX.
- Lotaustralin => (2R)-2-Hydroxy-2-methylbutanenitrile. Lotaustralin + H2O <=> (2R)-2-Hydroxy-2-methylbutanenitrile + beta-D-Glucose (R10039, EC 3.2.1.21). Catalysed by beta-glucosidase: bglX.
- Linamarin => Acetone cyanohydrin. Linamarin + H2O <=> Acetone cyanohydrin + beta-D-Glucose (R10040, EC 3.2.1.21). Catalysed by beta-glucosidase: bglX.
